Cytoskeleton in muscle cells - Rosa chinensis (China rose)
KEGG pathway rcn04820
Organism: Rosa chinensis (China rose) (Eukaryotes > Plants > Eudicots > Rose family)
Projected from a reference pathway through KEGG orthologs, so not all of it need apply to this organism.
Class: Cellular Processes > Cell motility

## Genes
* 112177630: F-actin-capping protein subunit alpha [K10364]
* 112188190: F-actin-capping protein subunit alpha isoform X2 [K10364]
* 112192860: F-actin-capping protein subunit alpha [K10364]
* 112174862: probable F-actin-capping protein subunit beta [K10365]
* 112168427: cytosolic enolase 3 [K01689; EC 4.2.1.11]
* 112177086: enolase 1, chloroplastic [K01689; EC 4.2.1.11]
* 112192478: enolase [K01689; EC 4.2.1.11]
* 112194724: enolase [K01689; EC 4.2.1.11]
* 112192742: AMP deaminase [K01490; EC 3.5.4.6]
* 112200266: AMP deaminase isoform X2 [K01490; EC 3.5.4.6]
* 112173216: SUN domain-containing protein 1 [K19347]
* 112183714: SUN domain-containing protein 2 [K19347]
* 112185648: SUN domain-containing protein 2 [K19347]
* 112169855: LIM domain-containing protein WLIM1 isoform X1 [K28541]
* 112170357: LIM domain-containing protein WLIM1 [K28541]
* 112180613: LIM domain-containing protein WLIM1 [K28541]
* 112180821: LIM domain-containing protein WLIM2b [K28541]
* 112182899: LIM domain-containing protein WLIM2b [K28541]
